EMBL GEMs Corynebacterium mustelae DSM 45274: Membrane Lipid Metabolism
Organism: Corynebacterium mustelae DSM 45274
42 reactions and 9 genes.
The model file names no subsystems; reactions are grouped by the subsystem or pathway that their identifiers have in BiGG, VMH, KEGG or MetaCyc, so a group may be only a fragment of its pathway.

reaction | equation | compartment | EC | gene rule | PMID
Acetyl-CoA acyltransferase (hexadecanoyl-CoA), (r) | 3-Oxooctadecanoyl-CoA + Coenzyme A <-> Acetyl-CoA + Palmitoyl-CoA (n-C16:0CoA) | cytosol | - | WP_047262687.1 | -
Acetyl-CoA C-acetyltransferase | 2 Acetyl-CoA <-> Acetoacetyl-CoA + Coenzyme A | cytosol | 2.3.1.9 | WP_047261611.1 or WP_047262687.1 | -
3-hydroxyacyl-CoA dehydrogenase (acetoacetyl-CoA) | Acetoacetyl-CoA + H+ + Nicotinamide adenine dinucleotide - reduced <-> (S)-3-Hydroxybutanoyl-CoA + Nicotinamide adenine dinucleotide | cytosol | 1.1.1.35 | WP_047262686.1 | -
3-hydroxyacyl-CoA dehydratase (3-hydroxybutanoyl-CoA) | (S)-3-Hydroxybutanoyl-CoA <-> Crotonoyl-CoA + H2O | cytosol | 4.2.1.55 | WP_047261527.1 or WP_047261615.1 or WP_047262686.1 | -
Acyl-CoA dehydrogenase (butanoyl-CoA) | Butanoyl-CoA + Flavin adenine dinucleotide oxidized <-> Crotonoyl-CoA + Flavin adenine dinucleotide reduced | cytosol | 1.3.99.3 | - | -
3-hydroxyacyl-CoA dehydrogenase (acetoacetyl-CoA) | (S)-3-Hydroxybutanoyl-CoA + Nicotinamide adenine dinucleotide -> Acetoacetyl-CoA + H+ + Nicotinamide adenine dinucleotide - reduced | cytosol | 1.1.1.35 | WP_047261621.1 | -
Acetyl-CoA C-acyltransferase (butanoyl-CoA) (r) | Acetyl-CoA + Butanoyl-CoA <-> 3-Oxohexanoyl-CoA + Coenzyme A | cytosol | 2.3.1.9 | WP_047262687.1 | -
3-hydroxyacyl-CoA dehydrogenase (3-oxohexanoyl-CoA) | 3-Oxohexanoyl-CoA + H+ + Nicotinamide adenine dinucleotide - reduced <-> (S)-3-Hydroxyhexanoyl-CoA + Nicotinamide adenine dinucleotide | cytosol | 1.1.1.35 | WP_047262686.1 | -
3-hydroxyacyl-CoA dehydratase (3-hydroxyhexanoyl-CoA) | (S)-3-Hydroxyhexanoyl-CoA <-> H2O + Trans-Hex-2-enoyl-CoA | cytosol | 4.2.1.74 | WP_047261527.1 or WP_047261615.1 or WP_047262686.1 | -
Acyl-CoA dehydrogenase (hexanoyl-CoA) | Flavin adenine dinucleotide oxidized + Hexanoyl-CoA (n-C6:0CoA) <-> Flavin adenine dinucleotide reduced + Trans-Hex-2-enoyl-CoA | cytosol | 1.3.99.3 | - | -
3-hydroxyacyl-CoA dehydrogenase (3-oxohexanoyl-CoA) | (S)-3-Hydroxyhexanoyl-CoA + Nicotinamide adenine dinucleotide -> 3-Oxohexanoyl-CoA + H+ + Nicotinamide adenine dinucleotide - reduced | cytosol | 1.1.1.35 | WP_047261621.1 | -
Acetyl-CoA C-acyltransferase (hexanoyl-CoA) (r) | Acetyl-CoA + Hexanoyl-CoA (n-C6:0CoA) <-> 3-Oxooctanoyl-CoA + Coenzyme A | cytosol | 2.3.1.9 | WP_047262687.1 | -
3-hydroxyacyl-CoA dehydrogenase (3-oxooctanoyl-CoA) | 3-Oxooctanoyl-CoA + H+ + Nicotinamide adenine dinucleotide - reduced <-> (S)-3-Hydroxyoctanoyl-CoA + Nicotinamide adenine dinucleotide | cytosol | 1.1.1.35 | WP_047262686.1 | -
3-hydroxyacyl-CoA dehydratase (3-hydroxyoctanoyl-CoA) | (S)-3-Hydroxyoctanoyl-CoA <-> H2O + Trans-Oct-2-enoyl-CoA | cytosol | 4.2.1.74 | WP_047261527.1 or WP_047261615.1 or WP_047262686.1 | -
Acyl-CoA dehydrogenase (octanoyl-CoA) | Flavin adenine dinucleotide oxidized + Octanoyl-CoA (n-C8:0CoA) <-> Flavin adenine dinucleotide reduced + Trans-Oct-2-enoyl-CoA | cytosol | 1.3.99.3 | - | -
3-hydroxyacyl-CoA dehydrogenase (3-oxooctanoyl-CoA) | (S)-3-Hydroxyoctanoyl-CoA + Nicotinamide adenine dinucleotide -> 3-Oxooctanoyl-CoA + H+ + Nicotinamide adenine dinucleotide - reduced | cytosol | 1.1.1.35 | WP_047261621.1 | -
Acetyl-CoA C-acyltransferase (octanoyl-CoA) (r) | Acetyl-CoA + Octanoyl-CoA (n-C8:0CoA) <-> 3-Oxodecanoyl-CoA + Coenzyme A | cytosol | 2.3.1.9 | WP_047262687.1 | -
3-hydroxyacyl-CoA dehydrogenase (3-oxodecanoyl-CoA) | 3-Oxodecanoyl-CoA + H+ + Nicotinamide adenine dinucleotide - reduced <-> (S)-3-Hydroxydecanoyl-CoA + Nicotinamide adenine dinucleotide | cytosol | 1.1.1.35 | WP_047262686.1 | -
3-hydroxyacyl-CoA dehydratase (3-hydroxydecanoyl-CoA) | (S)-3-Hydroxydecanoyl-CoA <-> Trans-Dec-2-enoyl-CoA + H2O | cytosol | 4.2.1.74 | WP_047261527.1 or WP_047261615.1 or WP_047262686.1 | -
Acyl-CoA dehydrogenase (decanoyl-CoA) | Decanoyl-CoA (n-C10:0CoA) + Flavin adenine dinucleotide oxidized <-> Trans-Dec-2-enoyl-CoA + Flavin adenine dinucleotide reduced | cytosol | 1.3.99.3 | - | -
3-hydroxyacyl-CoA dehydrogenase (3-oxodecanoyl-CoA) | (S)-3-Hydroxydecanoyl-CoA + Nicotinamide adenine dinucleotide -> 3-Oxodecanoyl-CoA + H+ + Nicotinamide adenine dinucleotide - reduced | cytosol | 1.1.1.35 | WP_047261621.1 | -
Acetyl-CoA C-acyltransferase (dodecanoyl-CoA) (r) | Acetyl-CoA + Dodecanoyl-CoA (n-C12:0CoA) <-> 3-Oxotetradecanoyl-CoA + Coenzyme A | cytosol | 2.3.1.9 | WP_047262687.1 | -
3-hydroxyacyl-CoA dehydrogenase (3-oxotetradecanoyl-CoA) | 3-Oxotetradecanoyl-CoA + H+ + Nicotinamide adenine dinucleotide - reduced <-> (S)-3-Hydroxytetradecanoyl-CoA + Nicotinamide adenine dinucleotide | cytosol | 1.1.1.35 | WP_047262686.1 | -
3-hydroxyacyl-CoA dehydratase (3-hydroxytetradecanoyl-CoA) | (S)-3-Hydroxytetradecanoyl-CoA <-> H2O + Trans-Tetradec-2-enoyl-CoA | cytosol | 4.2.1.74 | WP_047261527.1 or WP_047261615.1 or WP_047262686.1 | -
3-cis-2-trans-enoyl-CoA isomerase | Tetradecenoyl-CoA (n-C14:1CoA) <-> Trans-Tetradec-2-enoyl-CoA | cytosol | 5.3.3.8 | WP_047261527.1 | -
3-hydroxyacyl-CoA dehydrogenase (3-oxotetradecanoyl-CoA) | (S)-3-Hydroxytetradecanoyl-CoA + Nicotinamide adenine dinucleotide -> 3-Oxotetradecanoyl-CoA + H+ + Nicotinamide adenine dinucleotide - reduced | cytosol | 1.1.1.35 | WP_047261621.1 | -
Acetyl-CoA C-acyltransferase (tetradecanoyl-CoA) (r) | Acetyl-CoA + Tetradecanoyl-CoA (n-C14:0CoA) <-> 3-Oxohexadecanoyl-CoA + Coenzyme A | cytosol | 2.3.1.9 | WP_047262687.1 | -
3-hydroxyacyl-CoA dehydrogenase (3-oxohexadecanoyl-CoA) | 3-Oxohexadecanoyl-CoA + H+ + Nicotinamide adenine dinucleotide - reduced <-> (S)-3-Hydroxyhexadecanoyl-CoA + Nicotinamide adenine dinucleotide | cytosol | 1.1.1.35 | WP_047262686.1 | -
3-hydroxyacyl-CoA dehydratase (3-hydroxyhexadecanoyl-CoA) | (S)-3-Hydroxyhexadecanoyl-CoA <-> H2O + Trans-Hexadec-2-enoyl-CoA | cytosol | 4.2.1.74 | WP_047261527.1 or WP_047261615.1 or WP_047262686.1 | -
3-cis-2-trans-enoyl-CoA isomerase | Hexadecenoyl-CoA (n-C16:1CoA) <-> Trans-Hexadec-2-enoyl-CoA | cytosol | 5.3.3.8 | WP_047261527.1 | -
3-hydroxyacyl-CoA dehydrogenase (3-oxohexadecanoyl-CoA) | (S)-3-Hydroxyhexadecanoyl-CoA + Nicotinamide adenine dinucleotide -> 3-Oxohexadecanoyl-CoA + H+ + Nicotinamide adenine dinucleotide - reduced | cytosol | 1.1.1.35 | WP_047261621.1 | -
Acetyl-CoA carboxylase | Acetyl-CoA + ATP + Bicarbonate -> ADP + H+ + Malonyl-CoA + Phosphate | cytosol | 6.4.1.2 | WP_047261359.1 and WP_047261525.1 | -
Malonyl-CoA-ACP transacylase | Acyl carrier protein + Malonyl-CoA <-> Coenzyme A + Malonyl-[acyl-carrier protein] | cytosol | 2.3.1.86 | - | -
Acetyl-CoA ACP transacylase | Acyl carrier protein + Acetyl-CoA <-> Acetyl-ACP + Coenzyme A | cytosol | 2.3.1.86 | WP_047263071.1 | -
Acyl-CoA dehydrogenase (dodecanoyl-CoA) | Dodecanoyl-CoA (n-C12:0CoA) + Flavin adenine dinucleotide oxidized -> Trans-Dodec-2-enoyl-CoA + Flavin adenine dinucleotide reduced | cytosol | 1.3.99.3 | - | -
3-hydroxyacyl-CoA dehydratase (3-hydroxydodecanoyl-CoA) | (S)-3-Hydroxydodecanoyl-CoA <-> Trans-Dodec-2-enoyl-CoA + H2O | cytosol | 4.2.1.74 | WP_047261527.1 or WP_047261615.1 or WP_047262686.1 | -
3-cis-2-trans-enoyl-CoA isomerase | Octadecenoyl-CoA (n-C18:1CoA) <-> Trans-Octadec-2-enoyl-CoA | cytosol | 5.3.3.8 | WP_047261527.1 | -
3-hydroxyacyl-CoA dehydratase (3-hydroxyoctadecanoyl-CoA) | (S)-3-Hydroxyoctadecanoyl-CoA <-> H2O + Trans-Octadec-2-enoyl-CoA | cytosol | 4.2.1.134 | WP_047261527.1 | -
3-hydroxyacyl-CoA dehydrogenase (3-oxooctadecanoyl-CoA), peroxisomal | 3-Oxooctadecanoyl-CoA + H+ + Nicotinamide adenine dinucleotide - reduced <-> (S)-3-Hydroxyoctadecanoyl-CoA + Nicotinamide adenine dinucleotide | cytosol | 1.1.1.35 | - | -
Acetyl-CoA C-acyltransferase (decanoyl-CoA) (r) | 3-Oxododecanoyl-CoA + Coenzyme A -> Acetyl-CoA + Decanoyl-CoA (n-C10:0CoA) | cytosol | 2.3.1.9 | WP_047262687.1 | -
3-hydroxyacyl-CoA dehydrogenase (3-oxododecanoyl-CoA) | 3-Oxododecanoyl-CoA + H+ + Nicotinamide adenine dinucleotide - reduced <-> (S)-3-Hydroxydodecanoyl-CoA + Nicotinamide adenine dinucleotide | cytosol | 1.1.1.35 | WP_047262686.1 | -
3-hydroxyacyl-CoA dehydrogenase (3-oxododecanoyl-CoA) | (S)-3-Hydroxydodecanoyl-CoA + Nicotinamide adenine dinucleotide -> 3-Oxododecanoyl-CoA + H+ + Nicotinamide adenine dinucleotide - reduced | cytosol | 1.1.1.35 | WP_047261621.1 | -